D-ribose degradation in Mycolicibacterium arabiense

Class: Carbohydrate metabolism. Proteins placed by automatic annotation (unreviewed entries).

Sub-pathway: D-ribose 5-phosphate from beta-D-ribopyranose
Step 2 of 2: ribokinase (EC 2.7.1.15). Genes: rbsK_1 (MARA_01180, A0A7I7RQ25), rbsK_2 (MARA_59890, A0A7I7S819)
  D-ribose + ATP = D-ribose 5-phosphate + ADP + H(+) [RHEA:13697]
